Phenylacetate degradation in Paraburkholderia phytofirmans PsJN

Class: Aromatic compound metabolism. Proteins placed by automatic annotation (unreviewed entries).

Member: phenylacetate--CoA ligase (EC 6.2.1.30). Genes: Bphyt_3490 (B2SYZ5)
  2-phenylacetate + ATP + CoA = phenylacetyl-CoA + AMP + diphosphate [RHEA:20956]
